Organism: Panicum hallii
Source: MapMan bin assignment (PLAZA 5.0)

Component Clp1 (1):
Pahal.1G088100

Component Pcf11 (2):
Pahal.6G057200, Pahal.2G129400

MapMan bin: RNA processing > RNA 3'-end processing > mRNA polyadenylation > Cleavage Factor II (CF-IIm) complex
Identifier: 16.3.1.5
Parent bin: RNA processing > RNA 3'-end processing > mRNA polyadenylation
Child terms with annotated genes: RNA processing > RNA 3'-end processing > mRNA polyadenylation > Cleavage Factor II (CF-IIm) complex > component Clp1 (1); RNA processing > RNA 3'-end processing > mRNA polyadenylation > Cleavage Factor II (CF-IIm) complex > component Pcf11 (2)
